Putative Transporters in bacterium MS4
Subsystem of EMBL GEMs bacterium MS4, a genome-scale metabolic model of bacterium MS4. It holds 4 reactions.
The model file names no subsystems; reactions are grouped by the subsystem or pathway that their identifiers have in BiGG, VMH, KEGG or MetaCyc, so a group may be only a fragment of its pathway.

1. D-galactarte transport via proton symport, reversible
   D-Galactarate [extracellular space] + H+ [extracellular space] <-> D-Galactarate [cytosol] + H+ [cytosol]

2. D-glucarate transport via proton symport, reversible
   D-Glucarate [extracellular space] + H+ [extracellular space] <-> D-Glucarate [cytosol] + H+ [cytosol]

3. 3-hydroxycinnamic acid transport via proton symport, reversible
   3-hydroxycinnamic acid [extracellular space] + H+ [extracellular space] <-> 3-hydroxycinnamic acid [cytosol] + H+ [cytosol]

4. 3-(3-hydroxyphenyl)propionate transport via proton symport, reversible
   3-(3-hydroxy-phenyl)propionate [extracellular space] + H+ [extracellular space] <-> 3-(3-hydroxy-phenyl)propionate [cytosol] + H+ [cytosol]